Folate transport and metabolism - Streptomyces bathyalis
KEGG pathway sbat04981
Organism: Streptomyces bathyalis (Prokaryotes > Bacteria > Actinomycetota > Streptomyces)
Projected from a reference pathway through KEGG orthologs, so not all of it need apply to this organism.
Class: Organismal Systems > Digestive system

Genes:
  G4Z16_20435: 5-formyltetrahydrofolate cyclo-ligase [K01934; EC 6.3.3.2]
  G4Z16_08640: serine hydroxymethyltransferase [K00600; EC 2.1.2.1]
  mmuM (G4Z16_06405): homocysteine S-methyltransferase [K00547; EC 2.1.1.10]
  metH (G4Z16_28685): methionine synthase [K00548; EC 2.1.1.13]
